A KEGG organism pathway
Organism: Methylobacterium organophilum (Prokaryotes > Bacteria > Alphaproteobacteria > Methylobacterium)
Derived from the reference map by orthology, which does not show that the pathway is active here.

[Reaction sequence 1]
1) L-Glutamate => N-Acetyl-L-glutamate. Acetyl-CoA + L-Glutamate <=> CoA + N-Acetyl-L-glutamate (R00259, EC 2.3.1.1). Catalysed by glutamate N-acetyltransferase / amino-acid N-acetyltransferase: argJ (MMB17_07145).
2) N-Acetyl-L-glutamate => N-Acetyl-L-glutamate 5-phosphate. ATP + N-Acetyl-L-glutamate <=> ADP + N-Acetyl-L-glutamate 5-phosphate (R02649, EC 2.7.2.8). Catalysed by acetylglutamate kinase: argB (MMB17_24800).
3) N-Acetyl-L-glutamate 5-phosphate => N-Acetyl-L-glutamate 5-semialdehyde. N-Acetyl-L-glutamate 5-semialdehyde + Orthophosphate + NADP+ <=> N-Acetyl-L-glutamate 5-phosphate + NADPH + H+ (R03443, EC 1.2.1.38). Catalysed by N-acetyl-gamma-glutamyl-phosphate reductase: argC (MMB17_17310).
4) N-Acetyl-L-glutamate 5-semialdehyde => N-Acetylornithine. N-Acetylornithine + 2-Oxoglutarate <=> N-Acetyl-L-glutamate 5-semialdehyde + L-Glutamate (R02283, EC 2.6.1.11). Catalysed by acetylornithine/N-succinyldiaminopimelate aminotransferase: MMB17_00285.
5) N-Acetylornithine => L-Ornithine. N-Acetylornithine + H2O <=> Acetate + L-Ornithine (R00669, EC 3.5.1.16). Catalysed by acetylornithine deacetylase: argE (MMB17_23740). Alternatively: N-Acetylornithine + L-Glutamate <=> L-Ornithine + N-Acetyl-L-glutamate (R02282, EC 2.3.1.35). Catalysed by glutamate N-acetyltransferase / amino-acid N-acetyltransferase: argJ.

[Reaction sequence 2]
1) Carbamoyl phosphate + L-Ornithine => L-Citrulline. Carbamoyl phosphate + L-Ornithine <=> Orthophosphate + L-Citrulline (R01398, EC 2.1.3.3). Catalysed by ornithine carbamoyltransferase: argF (MMB17_00280).
2) L-Citrulline + L-Aspartate => N-(L-Arginino)succinate. ATP + L-Citrulline + L-Aspartate <=> AMP + Diphosphate + N-(L-Arginino)succinate (R01954, EC 6.3.4.5). Catalysed by argininosuccinate synthase: MMB17_24715.
3) N-(L-Arginino)succinate => L-Arginine + Fumarate. N-(L-Arginino)succinate <=> Fumarate + L-Arginine (R01086, EC 4.3.2.1). Catalysed by argininosuccinate lyase: argH (MMB17_01650).

[Reaction sequence 3 (genes listed for only part of it)]
1) Ammonia => L-Glutamine. ATP + L-Glutamate + Ammonia <=> ADP + Orthophosphate + L-Glutamine (R00253, EC 6.3.1.2). Catalysed by glutamine synthetase: glnT (MMB17_17475), MMB17_23620, glnA (MMB17_23625).
2) L-Glutamine => Carbamoyl phosphate. 2 ATP + L-Glutamine + HCO3- + H2O <=> 2 ADP + Orthophosphate + L-Glutamate + Carbamoyl phosphate (R00575, EC 6.3.5.5). Catalysed by carbamoyl-phosphate synthase large subunit: carB (MMB17_02685); carbamoyl-phosphate synthase small subunit: carA (MMB17_02670).
3) Carbamoyl phosphate => L-Citrulline. Reaction R01398 (argF), as in step 1 of reaction sequence 2.
4) L-Citrulline => N-(L-Arginino)succinate. Reaction R01954 (MMB17_24715), as in step 2 of reaction sequence 2.
5) N-(L-Arginino)succinate => L-Arginine. Reaction R01086 (argH), as in step 3 of reaction sequence 2.
6) L-Arginine => CO2 + Ammonia. Reaction R13308. No gene is listed for this step.

[Further reactions]
  N-Acetyl-L-citrulline => L-Citrulline. N-Acetyl-L-citrulline + H2O <=> Acetate + L-Citrulline (R09107, EC 3.5.1.16). Catalysed by acetylornithine deacetylase: argE.
  L-Arginine => L-Ornithine + Urea. L-Arginine + H2O <=> L-Ornithine + Urea (R00551, EC 3.5.3.1). Catalysed by arginase: rocF (MMB17_06660).
  L-Glutamine => Ammonia. L-Glutamine + H2O <=> L-Glutamate + Ammonia (R00256, EC 3.5.1.2, 6.3.5.5). Catalysed by glutaminase: MMB17_23615; carbamoyl-phosphate synthase large subunit: carB; carbamoyl-phosphate synthase small subunit: carA; phosphoribosylformylglycinamidine synthase subunit PurQ / glutaminase: purQ (MMB17_12415).
  Urea <=> Urea-1-carboxylate. ATP + Urea + HCO3- <=> ADP + Orthophosphate + Urea-1-carboxylate (R00774, EC 6.3.4.6). Catalysed by urea/guanidine carboxylase: uca (MMB17_17440).
  Urea-1-carboxylate => CO2. Urea-1-carboxylate + H2O <=> 2 CO2 + 2 Ammonia (R00005, EC 3.5.1.54). Catalysed by allophanate hydrolase: atzF (MMB17_11525).
  Urea => Ammonia + HCO3-. Urea + 2 H2O <=> HCO3- + 2 Ammonia (R13420, EC 3.5.1.5). Catalysed by urease subunit alpha: ureC (MMB17_22285); urease subunit gamma/beta: MMB17_22290.
  2-Oxoglutarate => L-Glutamate. L-Aspartate + 2-Oxoglutarate <=> Oxaloacetate + L-Glutamate (R00355, EC 2.6.1.1). Catalysed by aspartate aminotransferase: MMB17_07960.

The pathway described above: Arginine biosynthesis - Methylobacterium organophilum
KEGG pathway mog00220
Class: Metabolism > Amino acid metabolism

[Modules complete in this genome]
  Ornithine biosynthesis, glutamate => ornithine (M00028)
  Arginine biosynthesis, ornithine => arginine (M00844)
